Regulon: Potri.011G106800 targets
Species: Populus trichocarpa
Database: PlantRegMap
Method: promoter scan with the factor's binding motif, no further support

Genes with the motif in their promoter (680):
Potri.001G003900, Potri.001G022500, Potri.001G025100, Potri.001G032800, Potri.001G035500, Potri.001G041800, Potri.001G043000, Potri.001G048100, Potri.001G051600, Potri.001G054500, Potri.001G101500, Potri.001G105100, Potri.001G105200, Potri.001G110800, Potri.001G116400, Potri.001G118500, Potri.001G121100, Potri.001G121600, Potri.001G124300, Potri.001G132300, Potri.001G136500, Potri.001G138400, Potri.001G138800, Potri.001G143600, Potri.001G143800,
Potri.001G145700, Potri.001G152200, Potri.001G169900, Potri.001G173800, Potri.001G182300, Potri.001G190800, Potri.001G196300, Potri.001G207800, Potri.001G211700, Potri.001G212500, Potri.001G216500, Potri.001G227200, Potri.001G235900, Potri.001G237500, Potri.001G240200, Potri.001G241800, Potri.001G246600, Potri.001G253900, Potri.001G256000, Potri.001G258600, Potri.001G260900, Potri.001G261900, Potri.001G268900, Potri.001G278400, Potri.001G282500,
Potri.001G289000, Potri.001G296200, Potri.001G317400, Potri.001G324500, Potri.001G333600, Potri.001G333800, Potri.001G334200, Potri.001G335000, Potri.001G341400, Potri.001G349500, Potri.001G355200, Potri.001G361700, Potri.001G361900, Potri.001G387600, Potri.001G399700, Potri.001G401600, Potri.001G404100, Potri.001G404400, Potri.001G420200, Potri.001G420300, Potri.001G425400, Potri.001G431400, Potri.001G431500, Potri.001G433300, Potri.001G433600,
Potri.001G434100, Potri.001G434600, Potri.001G436700, Potri.001G443200, Potri.001G452000, Potri.001G465400, Potri.002G004000, Potri.002G008900, Potri.002G012500, Potri.002G016300, Potri.002G016400, Potri.002G020200, Potri.002G022100, Potri.002G022800, Potri.002G028700, Potri.002G029800, Potri.002G031600, Potri.002G035700, Potri.002G038000, Potri.002G038700, Potri.002G040100, Potri.002G041500, Potri.002G046300, Potri.002G058000, Potri.002G062700,
Potri.002G066400, Potri.002G067500, Potri.002G072100, Potri.002G072400, Potri.002G072900, Potri.002G073600, Potri.002G077100, Potri.002G080200, Potri.002G082700, Potri.002G083600, Potri.002G087400, Potri.002G091900, Potri.002G092100, Potri.002G093500, Potri.002G093600, Potri.002G101500, Potri.002G112600, Potri.002G118300, Potri.002G118400, Potri.002G120600, Potri.002G126700, Potri.002G141100, Potri.002G142400, Potri.002G145800, Potri.002G150300,
Potri.002G150500, Potri.002G161900, Potri.002G163100, Potri.002G170000, Potri.002G171900, Potri.002G182900, Potri.002G186400, Potri.002G190400, Potri.002G191600, Potri.002G194900, Potri.002G197900, Potri.002G203400, Potri.002G206100, Potri.002G214100, Potri.002G218100, Potri.002G222200, Potri.002G228200, Potri.002G232800, Potri.002G241900, Potri.002G245500, Potri.002G259000, Potri.003G008700, Potri.003G012500, Potri.003G013500, Potri.003G014200,
Potri.003G045000, Potri.003G050100, Potri.003G055000, Potri.003G056400, Potri.003G058400, Potri.003G060100, Potri.003G064100, Potri.003G066900, Potri.003G067700, Potri.003G069400, Potri.003G069500, Potri.003G082500, Potri.003G091000, Potri.003G094100, Potri.003G099800, Potri.003G105200, Potri.003G108000, Potri.003G118000, Potri.003G118300, Potri.003G119600, Potri.003G128600, Potri.003G129400, Potri.003G133200, Potri.003G133600, Potri.003G134200,
Potri.003G152700, Potri.003G153900, Potri.003G154500, Potri.003G158500, Potri.003G168400, Potri.003G168900, Potri.003G173600, Potri.003G185000, Potri.003G192300, Potri.003G193800, Potri.003G200600, Potri.003G206100, Potri.003G208200, Potri.003G209800, Potri.003G211100, Potri.003G212400, Potri.003G220800, Potri.004G022700, Potri.004G048600, Potri.004G050300, Potri.004G054600, Potri.004G058300, Potri.004G058800, Potri.004G059300, Potri.004G059400,
Potri.004G070500, Potri.004G071600, Potri.004G096400, Potri.004G098500, Potri.004G103100, Potri.004G107500, Potri.004G107600, Potri.004G107700, Potri.004G112400, Potri.004G115500, Potri.004G132600, Potri.004G138600, Potri.004G142300, Potri.004G149200, Potri.004G149800, Potri.004G152400, Potri.004G156100, Potri.004G159600, Potri.004G175400, Potri.004G176100, Potri.004G186500, Potri.004G186600, Potri.004G192900, Potri.004G196800, Potri.004G198300,
Potri.004G202400, Potri.004G208200, Potri.004G210200, Potri.004G214300, Potri.004G227300, Potri.004G234400, Potri.004G236600, Potri.005G000200, Potri.005G002100, Potri.005G044000, Potri.005G062200, Potri.005G065800, Potri.005G069500, Potri.005G071800, Potri.005G073300, Potri.005G080700, Potri.005G086800, Potri.005G102700, Potri.005G106400, Potri.005G109100, Potri.005G115100, Potri.005G147800, Potri.005G171200, Potri.005G172900, Potri.005G174700,
Potri.005G176400, Potri.005G178000, Potri.005G183700, Potri.005G184100, Potri.005G198500, Potri.005G202800, Potri.005G207600, Potri.005G219600, Potri.005G233400, Potri.005G236600, Potri.005G238800, Potri.005G239600, Potri.005G244700, Potri.005G257900, Potri.006G019200, Potri.006G019300, Potri.006G044800, Potri.006G072000, Potri.006G081600, Potri.006G089700, Potri.006G095700, Potri.006G099200, Potri.006G117300, Potri.006G117400, Potri.006G117900,
Potri.006G120000, Potri.006G127000, Potri.006G128800, Potri.006G129900, Potri.006G130700, Potri.006G131200, Potri.006G132200, Potri.006G137700, Potri.006G139600, Potri.006G150500, Potri.006G153000, Potri.006G165100, Potri.006G167900, Potri.006G175500, Potri.006G179100, Potri.006G180500, Potri.006G181500, Potri.006G193500, Potri.006G198300, Potri.006G209200, Potri.006G209500, Potri.006G209600, Potri.006G210700, Potri.006G218300, Potri.006G218400,
Potri.006G220300, Potri.006G226400, Potri.006G232600, Potri.006G245800, Potri.006G257300, Potri.006G263800, Potri.006G271500, Potri.007G023300, Potri.007G024000, Potri.007G028500, Potri.007G029700, Potri.007G031500, Potri.007G036700, Potri.007G068500, Potri.007G081000, Potri.007G087900, Potri.007G088100, Potri.007G099400, Potri.007G107900, Potri.007G116300, Potri.007G146300, Potri.008G003500, Potri.008G033900, Potri.008G037300, Potri.008G038200,
Potri.008G039300, Potri.008G048200, Potri.008G060300, Potri.008G061100, Potri.008G066500, Potri.008G070500, Potri.008G071500, Potri.008G072200, Potri.008G081100, Potri.008G089200, Potri.008G090300, Potri.008G112400, Potri.008G120100, Potri.008G124000, Potri.008G131300, Potri.008G134200, Potri.008G149200, Potri.008G156600, Potri.008G166000, Potri.008G166700, Potri.008G167200, Potri.008G172200, Potri.008G173100, Potri.008G174200, Potri.008G179700,
Potri.008G184600, Potri.008G194300, Potri.008G195900, Potri.008G209200, Potri.008G211400, Potri.008G211700, Potri.008G214300, Potri.008G214500, Potri.008G217100, Potri.009G003900, Potri.009G004500, Potri.009G006800, Potri.009G007800, Potri.009G009400, Potri.009G017100, Potri.009G018600, Potri.009G021500, Potri.009G027400, Potri.009G030400, Potri.009G043700, Potri.009G047100, Potri.009G053900, Potri.009G056700, Potri.009G067900, Potri.009G070600,
Potri.009G072400, Potri.009G074400, Potri.009G081200, Potri.009G086400, Potri.009G087100, Potri.009G090400, Potri.009G093000, Potri.009G101500, Potri.009G101900, Potri.009G106100, Potri.009G110100, Potri.009G111800, Potri.009G111900, Potri.009G115400, Potri.009G125000, Potri.009G125100, Potri.009G136000, Potri.009G136400, Potri.009G149200, Potri.009G159600, Potri.009G160100, Potri.009G167700, Potri.010G002100, Potri.010G003200, Potri.010G006000,
Potri.010G009000, Potri.010G028600, Potri.010G034600, Potri.010G039700, Potri.010G048200, Potri.010G054600, Potri.010G059700, Potri.010G062700, Potri.010G064300, Potri.010G071100, Potri.010G072600, Potri.010G086100, Potri.010G087700, Potri.010G089900, Potri.010G092200, Potri.010G094000, Potri.010G106100, Potri.010G107300, Potri.010G108000, Potri.010G109200, Potri.010G115800, Potri.010G116300, Potri.010G120700, Potri.010G124000, Potri.010G148300,
Potri.010G153900, Potri.010G159000, Potri.010G159300, Potri.010G163400, Potri.010G167200, Potri.010G167500, Potri.010G171600, Potri.010G177800, Potri.010G185500, Potri.010G191600, Potri.010G198300, Potri.010G203300, Potri.010G208900, Potri.010G213000, Potri.010G232300, Potri.010G237400, Potri.010G237500, Potri.010G243800, Potri.010G254600, Potri.011G012100, Potri.011G015400, Potri.011G051900, Potri.011G064000, Potri.011G069900, Potri.011G073800,
Potri.011G083900, Potri.011G091300, Potri.011G094400, Potri.011G095900, Potri.011G096000, Potri.011G106700, Potri.011G107300, Potri.011G108100, Potri.011G113000, Potri.011G120800, Potri.011G127000, Potri.011G132800, Potri.011G143600, Potri.011G145500, Potri.011G153700, Potri.011G158300, Potri.011G161100, Potri.011G163500, Potri.012G007000, Potri.012G022200, Potri.012G024400, Potri.012G034900, Potri.012G037900, Potri.012G039400, Potri.012G043700,
Potri.012G049800, Potri.012G055000, Potri.012G062000, Potri.012G067600, Potri.012G068700, Potri.012G082300, Potri.012G086700, Potri.012G090500, Potri.012G094300, Potri.012G104100, Potri.012G111100, Potri.012G137200, Potri.012G137600, Potri.012G141300, Potri.012G143500, Potri.013G008600, Potri.013G013200, Potri.013G023800, Potri.013G035100, Potri.013G038500, Potri.013G045800, Potri.013G052300, Potri.013G076300, Potri.013G077800, Potri.013G078200,
Potri.013G078700, Potri.013G098900, Potri.013G116900, Potri.013G155600, Potri.014G006700, Potri.014G006800, Potri.014G007300, Potri.014G008300, Potri.014G010500, Potri.014G011800, Potri.014G019200, Potri.014G031000, Potri.014G035700, Potri.014G038800, Potri.014G044100, Potri.014G072900, Potri.014G075300, Potri.014G087300, Potri.014G088900, Potri.014G090500, Potri.014G090600, Potri.014G090800, Potri.014G094400, Potri.014G112700, Potri.014G115500,
Potri.014G116800, Potri.014G117600, Potri.014G118500, Potri.014G118600, Potri.014G128900, Potri.014G131400, Potri.014G136300, Potri.014G138500, Potri.014G139600, Potri.014G143400, Potri.014G146300, Potri.014G147900, Potri.014G163600, Potri.014G165300, Potri.014G170300, Potri.014G178300, Potri.014G179800, Potri.015G007200, Potri.015G013800, Potri.015G022400, Potri.015G022500, Potri.015G029800, Potri.015G030800, Potri.015G039800, Potri.015G057700,
Potri.015G060900, Potri.015G064200, Potri.015G068600, Potri.015G069100, Potri.015G076000, Potri.015G079500, Potri.015G079800, Potri.015G082900, Potri.015G102400, Potri.015G103900, Potri.015G108600, Potri.015G126400, Potri.015G126500, Potri.015G129300, Potri.015G135500, Potri.015G135700, Potri.015G135800, Potri.015G136400, Potri.015G138500, Potri.015G143900, Potri.015G147800, Potri.016G002600, Potri.016G005400, Potri.016G006700, Potri.016G008700,
Potri.016G009500, Potri.016G025500, Potri.016G029600, Potri.016G030100, Potri.016G033100, Potri.016G045600, Potri.016G046400, Potri.016G046800, Potri.016G058000, Potri.016G064100, Potri.016G065700, Potri.016G066300, Potri.016G080100, Potri.016G090100, Potri.016G097000, Potri.016G110300, Potri.016G110400, Potri.016G116900, Potri.016G128200, Potri.016G137600, Potri.016G140000, Potri.017G000400, Potri.017G000500, Potri.017G011800, Potri.017G012600,
Potri.017G014400, Potri.017G021700, Potri.017G031400, Potri.017G041000, Potri.017G057500, Potri.017G058100, Potri.017G062400, Potri.017G069900, Potri.017G071200, Potri.017G080000, Potri.017G081400, Potri.017G081500, Potri.017G082100, Potri.017G085200, Potri.017G094500, Potri.017G102500, Potri.017G108300, Potri.017G108500, Potri.017G114000, Potri.017G126700, Potri.017G138900, Potri.018G002500, Potri.018G013900, Potri.018G017100, Potri.018G054000,
Potri.018G062600, Potri.018G070300, Potri.018G070700, Potri.018G087700, Potri.018G099200, Potri.018G103400, Potri.018G108500, Potri.018G111900, Potri.018G112800, Potri.018G129200, Potri.018G132000, Potri.018G139000, Potri.019G004000, Potri.019G010900, Potri.019G017900, Potri.019G023900, Potri.019G033200, Potri.019G034300, Potri.019G037900, Potri.019G038100, Potri.019G042100, Potri.019G043000, Potri.019G052600, Potri.019G074500, Potri.019G085800,
Potri.019G090300, Potri.019G119700, Potri.T002400, Potri.T002500, Potri.T002800, Potri.T003000, Potri.T013100, Potri.T021400, Potri.T033200, Potri.T054600, Potri.T058100, Potri.T069200, Potri.T070300, Potri.T070500, Potri.T070700, Potri.T070800, Potri.T087400, Potri.T099900, Potri.T100200, Potri.T102400, Potri.T108100, Potri.T110900, Potri.T111300, Potri.T118200, Potri.T118300,
Potri.T131100, Potri.T141600, Potri.T148600, Potri.T152600, Potri.T160900
